# Cell cycle organisation > cell cycle control > cyclin-dependent regulation > cyclin-dependent protein kinase inhibitor activities > inhibitor (SIM)

Organism: Fragaria vesca
Source: MapMan bin assignment (PLAZA 5.0)

Genes assigned to this bin (10):
- FvH4_6g09290
- FvH4_4g25460
- FvH4_6g51230
- FvH4_7g06790
- FvH4_3g30440
- FvH4_6g13950
- FvH4_3g35950
- FvH4_3g28800
- FvH4_6g13440
- FvH4_3g36811

Identifier: 13.1.1.3.2
Parent bin: Cell cycle organisation > cell cycle control > cyclin-dependent regulation > cyclin-dependent protein kinase inhibitor activities
